Organism: Seongchinamella unica. Proteins placed by automatic annotation (unreviewed entries).

Sub-pathway: isopentenyl diphosphate from 1-deoxy-D-xylulose 5-phosphate
Step 1 of 6: 1-deoxy-D-xylulose-5-phosphate reductoisomerase (EC 1.1.1.267). Genes: dxr (E2F43_02355, A0A4R5LUM7)
  2-C-methyl-D-erythritol 4-phosphate + NADP(+) = 1-deoxy-D-xylulose 5-phosphate + NADPH + H(+) [RHEA:13717]
Step 2 of 6: 2-C-methyl-D-erythritol 4-phosphate cytidylyltransferase (EC 2.7.7.60). Genes: ispD (E2F43_08650, A0A4R5LRX4)
  2-C-methyl-D-erythritol 4-phosphate + CTP + H(+) = 4-CDP-2-C-methyl-D-erythritol + diphosphate [RHEA:13429]
Step 3 of 6: 4-(cytidine 5'-diphospho)-2-C-methyl-D-erythritol kinase (EC 2.7.1.148). Genes: ispE (E2F43_12345, A0A4R5LPJ8)
  4-CDP-2-C-methyl-D-erythritol + ATP = 4-CDP-2-C-methyl-D-erythritol 2-phosphate + ADP + H(+) [RHEA:18437]
Step 4 of 6: 2-C-methyl-D-erythritol 2,4-cyclodiphosphate synthase (EC 4.6.1.12). Genes: ispF (E2F43_08655, A0A4R5LRU8)
  4-CDP-2-C-methyl-D-erythritol 2-phosphate = 2-C-methyl-D-erythritol 2,4-cyclic diphosphate + CMP [RHEA:23864]
Step 5 of 6: (E)-4-hydroxy-3-methylbut-2-enyl-diphosphate synthase (flavodoxin) (EC 1.17.7.3). Genes: ispG (E2F43_01240, A0A4R5LUB1)
  (2E)-4-hydroxy-3-methylbut-2-enyl diphosphate + oxidized [flavodoxin] + H2O + 2 H(+) = 2-C-methyl-D-erythritol 2,4-cyclic diphosphate + reduced [flavodoxin] [RHEA:43604]
Step 6 of 6: 4-hydroxy-3-methylbut-2-enyl diphosphate reductase (EC 1.17.7.4). Genes: ispH (E2F43_12200, A0A4R5LPB6)
  isopentenyl diphosphate + 2 oxidized [2Fe-2S]-[ferredoxin] + H2O = (2E)-4-hydroxy-3-methylbut-2-enyl diphosphate + 2 reduced [2Fe-2S]-[ferredoxin] + 2 H(+) [RHEA:24488]
  dimethylallyl diphosphate + 2 oxidized [2Fe-2S]-[ferredoxin] + H2O = (2E)-4-hydroxy-3-methylbut-2-enyl diphosphate + 2 reduced [2Fe-2S]-[ferredoxin] + 2 H(+) [RHEA:24825]

Pathway: isopentenyl diphosphate biosynthesis via DXP pathway (isoprenoid biosynthesis) in Seongchinamella unica.
